# RNA biosynthesis > transcriptional regulation > Homeobox  transcription factor superfamily > transcription factor (HD-ZIP I/II)

Organism: Malus domestica
Source: MapMan bin assignment (PLAZA 5.0)

Genes assigned to this bin (44):
- MD00G1036300
- MD01G1036200
- MD01G1226600
- MD02G1152500
- MD02G1192800
- MD02G1216800
- MD02G1318700
- MD03G1235200
- MD04G1061200
- MD06G1025900
- MD06G1032300
- MD06G1054800
- MD06G1187600
- MD07G1002500
- MD07G1156200
- MD07G1297100
- MD08G1075400
- MD08G1075500
- MD08G1188500
- MD09G1035100
- MD09G1049000
- MD11G1255700
- MD12G1055800
- MD12G1100600
- MD13G1025200
- MD13G1030700
- MD13G1074800
- MD13G1079500
- MD13G1196700
- MD13G1236500
- MD14G1056200
- MD14G1056300
- MD14G1094700
- MD15G1062900
- MD15G1266900
- MD15G1302900
- MD15G1319800
- MD15G1374500
- MD16G1027800
- MD16G1076000
- MD16G1079400
- MD16G1241700
- MD17G1035400
- MD17G1049000

Identifier: 15.5.3.1
Parent bin: RNA biosynthesis > transcriptional regulation > Homeobox  transcription factor superfamily
